A KEGG organism pathway
Organism: Syngnathoides biaculeatus (alligator pipefish) (Eukaryotes > Animals > Fishes > other Teleostei)
Derived from the reference map by orthology, which does not show that the pathway is active here.

Reaction sequence 1:
1) C22970 => C22971. C22970 + H2O <=> C22971 + Hexadecanoic acid (R13398, EC 3.-.-.-). Catalysed by GPI inositol-deacylase: pgap1 (133512219).
2) C22971 => C22963. C22971 + H2O <=> C22963 + Ethanolamine phosphate (R13399, EC 3.1.-.-). Catalysed by ethanolamine phosphate phosphodiesterase: mppe1 (133510520).
3) C22963 => C22964. C22963 + H2O <=> C22964 + Unsaturated fatty acid (R13394, EC 3.1.1.-). Catalysed by post-GPI attachment to proteins factor 3: pgap3 (133495354).
4) C22964 => C22965. C22964 + Stearoyl-CoA <=> C22965 + CoA (R13396, EC 2.3.1.-). Catalysed by post-GPI attachment to proteins factor 2: pgap2 (133491936), 133505227.

Reaction sequence 2 (genes listed for only part of it):
1) 1-Phosphatidyl-D-myo-inositol => (GlcNAc)1 (Ino-P)1. UDP-N-acetyl-D-glucosamine + 1-Phosphatidyl-D-myo-inositol <=> UDP + G00143 (R05916, EC 2.4.1.198). Catalysed by phosphatidylinositol N-acetylglucosaminyltransferase subunit A: piga (133512477); phosphatidylinositol N-acetylglucosaminyltransferase subunit H: pigh (133496426); phosphatidylinositol N-acetylglucosaminyltransferase subunit C: pigc (133504114); phosphatidylinositol N-acetylglucosaminyltransferase subunit Q: pigq (133514396); phosphatidylinositol N-acetylglucosaminyltransferase subunit P: pigp (133495610); dolichol phosphate-mannose biosynthesis regulatory protein: dpm2 (133490951); phosphatidylinositol N-acetylglucosaminyltransferase subunit Y: pyurf (133501730).
2) (GlcNAc)1 (Ino-P)1 => (GlcN)1 (Ino-P)1. G00143 + H2O <=> G00144 + Acetate (R05917, EC 3.5.1.89). Catalysed by N-acetylglucosaminylphosphatidylinositol deacetylase: pigl (133491544).
3) (GlcN)1 (Ino-P)1 => (GlcN)1 (Ino(acyl)-P)1. Reaction R05918. No gene is listed for this step.
4) (GlcN)1 (Ino(acyl)-P)1 => (GlcN)1 (Ino(acyl)-P)1 (Man)1. Dolichyl phosphate D-mannose + G00145 <=> Dolichyl phosphate + G00146 (R05919, EC 2.4.1.-). Catalysed by GPI mannosyltransferase 1 subunit M: pigm (133492486); GPI mannosyltransferase 1 subunit X: pigx (133503887).
5) (GlcN)1 (Ino(acyl)-P)1 (Man)1 <=> (GlcN)1 (Ino(acyl)-P)1 (Man)2. G00146 + Dolichyl phosphate D-mannose <=> G13128 + Dolichyl phosphate (R12350, EC 2.4.1.-). Catalysed by GPI mannosyltransferase 2: pigv (133500270).
6) (GlcN)1 (Ino(acyl)-P)1 (Man)2 <=> (GlcN)1 (Ino(acyl)-P)1 (Man)2 (EtN)1 (P)1. G13128 + Phosphatidylethanolamine <=> G00148 + 1,2-Diacyl-sn-glycerol (R12351, EC 2.7.-.-). Catalysed by GPI ethanolamine phosphate transferase 1: pign (133492542).
7) (GlcN)1 (Ino(acyl)-P)1 (Man)2 (EtN)1 (P)1 => (GlcN)1 (Ino(acyl)-P)1 (Man)3 (EtN)1 (P)1. Dolichyl phosphate D-mannose + G00148 <=> Dolichyl phosphate + G00149 (R05922, EC 2.4.1.-). Catalysed by GPI mannosyltransferase 3: 133497880, pigb (133497883).
8) (GlcN)1 (Ino(acyl)-P)1 (Man)3 (EtN)1 (P)1 => (GlcN)1 (Ino(acyl)-P)1 (Man)3 (EtN)2 (P)2. Phosphatidylethanolamine + G00149 <=> 1,2-Diacyl-sn-glycerol + G13044 (R08107, EC 2.7.-.-). Catalysed by GPI ethanolamine phosphate transferase 2/3 subunit F: pigf (133495802); GPI ethanolamine phosphate transferase 3 subunit O: pigo (133491209).
9) (GlcN)1 (Ino(acyl)-P)1 (Man)3 (EtN)2 (P)2 => (GlcN)1 (Ino(acyl)-P)1 (Man)3 (EtN)3 (P)3. Phosphatidylethanolamine + G13044 <=> 1,2-Diacyl-sn-glycerol + G13152 (R12702, EC 2.7.-.-). Catalysed by GPI ethanolamine phosphate transferase 2/3 subunit F: pigf; ethanolamine phosphate transferase 2 subunit G: pigg (133508664).

Further reactions:
* (GlcN)1 (Ino(acyl)-P)1 (Man)4 (EtN)1 (P)1 + Phosphatidylethanolamine => (GlcN)1 (Ino(acyl)-P)1 (Man)4 (EtN)2 (P)2. Phosphatidylethanolamine + G00140 <=> 1,2-Diacyl-sn-glycerol + G00141 (R05923, EC 2.7.-.-). Catalysed by GPI ethanolamine phosphate transferase 2/3 subunit F: pigf; GPI ethanolamine phosphate transferase 3 subunit O: pigo.
* (GlcN)1 (Ino(acyl)-P)1 (Man)4 (EtN)2 (P)2 + Phosphatidylethanolamine => (GlcN)1 (Ino(acyl)-P)1 (Man)4 (EtN)3 (P)3. Phosphatidylethanolamine + G00141 <=> 1,2-Diacyl-sn-glycerol + G00151 (R05924, EC 2.7.-.-). Catalysed by GPI ethanolamine phosphate transferase 2/3 subunit F: pigf; ethanolamine phosphate transferase 2 subunit G: pigg.
* C22972 => Hexadecanoic acid + C22966. C22972 + H2O <=> C22966 + Hexadecanoic acid (R12687, EC 3.-.-.-). Catalysed by GPI inositol-deacylase: pgap1.
* C22966 => C22967. C22966 + H2O <=> C22967 + Unsaturated fatty acid (R13395, EC 3.1.1.-). Catalysed by post-GPI attachment to proteins factor 3: pgap3.
* (GlcN)1 (Man)3 (EtN)2 (P)2 (protein)1 (Ino-P)1 => (GalNAc)1 (GlcN)1 (Man)3 (EtN)2 (P)2 (protein)1 (Ino-P)1. UDP-N-acetyl-D-galactosamine + G13046 <=> UDP + G13350 (R13390). Catalysed by post-GPI attachment to proteins factor 4: pgap4 (133506754).
* (GalNAc)1 (GlcN)1 (Man)3 (EtN)2 (P)2 (protein)1 (Ino-P)1 => (Gal)1 (GalNAc)1 (GlcN)1 (Man)3 (EtN)2 (P)2 (protein)1 (Ino-P)1. UDP-D-galactose + G13350 <=> UDP + G13351 (R13391, EC 2.4.1.62). Catalysed by ganglioside galactosyltransferase: b3galt4 (133507102).

Other genes on the map:
* gpaa1 (133510629): GPI-anchor transamidase subunit GAA1 [K05289]
* pigk (133510792): GPI-anchor transamidase subunit K [K05290]
* pigs (133492144): GPI-anchor transamidase subunit S [K05291]
* pigt (133508450): GPI-anchor transamidase subunit T [K05292]
* pigu (133508121): GPI-anchor transamidase subunit U [K05293]

This pathway is Glycosylphosphatidylinositol (GPI)-anchor biosynthesis - Syngnathoides biaculeatus (alligator pipefish).
KEGG pathway sbia00563
Class: Metabolism > Glycan biosynthesis and metabolism

Cell surface proteins can be attached to the cell membrane via the glycolipid structure called glycosylphosphatidylinositol (GPI) anchor. Hundreds of GPI-anchored proteins have been identified in many eukaryotes ranging from protozoa and fungi to mammals. All protein-linked GPI anchors share a common core structure, characterized by the substructure Man (a1-4) GlcN (a1-6) myo-inositol-1P-lipid. Biosynthesis of GPI anchors proceeds in three stages: (i) preassembly of a GPI precursor in the ER membrane, (ii) attachment of the GPI to the C-terminus of a newly synthesized protein in the lumen of the ER, and (iii) lipid remodeling and/or carbohydrate side-chain modifications in the ER and the Golgi. Defects of GPI anchor biosynthesis gene result in a genetic disorder, paroxysmal nocturnal hemoglobinuria.

Modules complete in this genome:
* GPI-anchor remodeling (M00983)
